Pathway: Systemic lupus erythematosus - Rousettus aegyptiacus (Egyptian rousette)
KEGG pathway ray05322
Organism: Rousettus aegyptiacus (Egyptian rousette) (Eukaryotes > Animals > Mammals > Chiroptera)
Derived from the reference map by orthology, which does not show that the pathway is active here.
Class: Human Diseases > Immune disease

Interactions and regulation (reference wiring, genes placed by orthology)
Key: -> activation, -| inhibition, => induced expression, =| repressed expression, --- binding, -+- dissociation, ..> indirect effect, -/- lost interaction, ... state change.
107507577 [IGH] -> the complex of C1S + C1QB/107513061 [C1QA] + C1R
the complex of C1S + C1QB/107513061 [C1QA] + C1R -> the complex of C4A + C2
the complex of C4A + C2 -> C3
CD80/CD86 -> CD28
107505772 [MHC2] group (107505772 [MHC2], 107505773 [MHC2], 107505774 [MHC2], 107506765 [MHC2], 107506766 [MHC2], 107507331 [MHC2], 107507332 [MHC2], 107511941 [MHC2], 107511990 [MHC2], 107511992 [MHC2], 107511993 [MHC2], 107511999 [MHC2], 107512001 [MHC2]) -> 107516945 [TRBV]
CD40LG -> CD40
107507577 [IGH] -> FCGR1A/107502475 [FCGR2A]/107502476 [FCGR3]

Genes
107513514: cathepsin G-like isoform X1 [K01319; EC 3.4.21.20]
CTSG (107513515): cathepsin G isoform X1 [K01319; EC 3.4.21.20]
ELANE (107500956): neutrophil elastase-like [K01327; EC 3.4.21.37]
C1R (107519842): complement C1r subcomponent [K01330; EC 3.4.21.41]
C1S (107519836): complement C1s subcomponent isoform X1 [K01331; EC 3.4.21.42]
C2 (107498438): complement C2 [K01332; EC 3.4.21.43]
TNF (107498497): tumor necrosis factor [K03156]
CD40 (107514532): tumor necrosis factor receptor superfamily member 5 isoform X1 [K03160]
CD40LG (107501399): CD40 ligand [K03161]
107513061: complement C1q subcomponent subunit A [K03986]
C1QB (107513063): complement C1q subcomponent subunit B [K03987]
C4A (107498435): complement C4-A [K03989]
C3 (107511212): complement C3 [K03990]
C5 (107516309): complement C5 [K03994]
C6 (107512444): complement component C6 [K03995]
C7 (107512443): complement component C7 isoform X2 [K03996]
C8A (107518357): complement component C8 alpha chain [K03997]
C8B (107518331): complement component C8 beta chain [K03998]
C8G (107503117): complement component C8 gamma chain isoform X1 [K03999]
C9 (107512432): complement component C9 [K04000]
IFNG (107512682): interferon gamma isoform X2 [K04687]
GRIN2A (107514651): glutamate receptor ionotropic, NMDA 2A isoform X1 [K05209]
GRIN2B (107508606): glutamate receptor ionotropic, NMDA 2B [K05210]
CD80 (107508366): T-lymphocyte activation antigen CD80 [K05412]
CD86 (107497773): T-lymphocyte activation antigen CD86 isoform X1 [K05413]
IL10 (107502233): interleukin-10 [K05443]
ACTN1 (107503261): alpha-actinin-1 isoform X1 [K05699]
ACTN4 (107520952): alpha-actinin-4 [K05699]
107502476: low affinity immunoglobulin gamma Fc region receptor III-B-like isoform X1 [K06463]
CD28 (107519371): T-cell-specific surface glycoprotein CD28 isoform X1 [K06470]
107502475: low affinity immunoglobulin gamma Fc region receptor II-a-like [K06472]
FCGR1A (107504605): high affinity immunoglobulin gamma Fc receptor I [K06498]
107505772: HLA class II histocompatibility antigen, DQ alpha 2 chain-like [K06752]
107505773: boLa class II histocompatibility antigen, DQB*0101 beta chain-like [K06752]
107505774: HLA class II histocompatibility antigen, DQ alpha 2 chain-like [K06752]
107506765: DLA class II histocompatibility antigen, DR-1 beta chain-like [K06752]
107506766: HLA class II histocompatibility antigen, DR alpha chain [K06752]
107507331: HLA class II histocompatibility antigen, DQ alpha 2 chain-like [K06752]
107507332: SLA class II histocompatibility antigen, DQ haplotype C beta chain-like isoform X1 [K06752]
107511941: H-2 class II histocompatibility antigen, A-R alpha chain-like [K06752]
107511990: HLA class II histocompatibility antigen, DO alpha chain [K06752]
107511992: HLA class II histocompatibility antigen, DM beta chain [K06752]
107511993: HLA class II histocompatibility antigen, DM alpha chain isoform X1 [K06752]
107511999: HLA class II histocompatibility antigen, DO beta chain isoform X1 [K06752]
107512001: HLA class II histocompatibility antigen, DQ beta 1 chain-like isoform X1 [K06752]
107507577: Ig heavy chain Mem5-like [K06856]
TRIM21 (107517372): E3 ubiquitin-protein ligase TRIM21 [K10651; EC 2.3.2.27]
107516945: uncharacterized protein LOC107516945 [K10785]
SNRPB (107511327): small nuclear ribonucleoprotein-associated proteins B and B' isoform X1 [K11086]
SNRPD1 (107519691): small nuclear ribonucleoprotein Sm D1 [K11087]
SNRPD3 (107500684): small nuclear ribonucleoprotein Sm D3 [K11088]
RO60 (107498973): 60 kDa SS-A/Ro ribonucleoprotein [K11089]
SSB (107521054): lupus La protein [K11090]
107498212: core histone macro-H2A.2 [K11251]
107503514: histone H2A type 1 [K11251]
107503777: histone H2A type 1 [K11251]
107503841: histone H2A-like [K11251]
107503925: histone H2A-Bbd type 1-like [K11251]
107504101: histone H2A type 1 [K11251]
107504170: histone H2A type 1 [K11251]
107504229: histone H2A type 1 [K11251]
107504292: histone H2A type 2-A [K11251]
107504312: histone H2A-Bbd type 2/3 [K11251]
107504372: histone H2A type 1 [K11251]
107504392: histone H2A type 1 [K11251]
107504394: histone H2A type 1 [K11251]
107504401: histone H2A type 1-H [K11251]
107504407: histone H2A type 1-H [K11251]
107504519: histone H2A type 2-A [K11251]
107504569: histone H2A type 1 [K11251]
107506768: histone H2A-Bbd type 1-like [K11251]
107506816: core histone macro-H2A.1 isoform X1 [K11251]
107507230: histone H2A-Bbd type 2/3-like [K11251]
107507231: histone H2A-Bbd type 2/3-like [K11251]
107507263: histone H2A-Bbd type 1-like [K11251]
107507926: histone H2AX [K11251]
107508612: histone H2A.J [K11251]
107512397: histone H2A.V [K11251]
107517931: histone H2A.Z [K11251]
107521482: histone H2A type 1-A [K11251]
107521483: histone H2A-beta, sperm-like [K11251]
107521531: histone H2A type 1 [K11251]
118600300: histone H2A type 1 [K11251]
107498690: histone H2B subacrosomal variant-like [K11252]
107498735: late histone H2B.L4-like [K11252]
107499040: histone H2B type 2-E [K11252]
107504410: histone H2B type 1 [K11252]
107504418: histone H2B type 1 [K11252]
107504426: histone H2B type 1-like [K11252]
107504433: histone H2B type 1-K [K11252]
107504438: histone H2B type 2-E [K11252]
107504446: histone H2B type 1-M [K11252]
107504455: histone H2B type 1-K [K11252]
107504461: histone H2B type 2-E [K11252]
107504467: histone H2B type 1 [K11252]
107504472: histone H2B type 1 [K11252]
107504482: histone H2B type 1-N [K11252]
107504490: histone H2B type 1 [K11252]
107504491: histone H2B type 1 [K11252]
107504498: histone H2B type 1-K [K11252]
107504506: histone H2B type 1 [K11252]
107504510: histone H2B type 1-K [K11252]
107504600: histone H2B type 2-F [K11252]
107508594: late histone H2B.L4-like [K11252]
107511197: late histone H2B.L4-like [K11252]
107520323: late histone H2B.L4-like [K11252]
107521484: histone H2B type 1-A-like [K11252]
107521485: histone H2B type 1-A [K11252]
107521532: histone H2B type 1-N [K11252]
H3F3B (107501597): histone H3.3 [K11253]
H3-4 (107501894): histone H3.1 [K11253]
107503924: histone H3.1 [K11253]
107503981: histone H3.1 [K11253]
107504040: histone H3.1 [K11253]
107504563: histone H3.1 [K11253]
107504577: histone H3.1-like [K11253]
107504638: histone H3.1 [K11253]
107504658: histone H3-like centromeric protein CSE4 [K11253]
107504665: LOW QUALITY PROTEIN: histone H3.v1-like [K11253]
107511728: histone H3.3-like [K11253]
107513278: histone H3.3-like [K11253]
H3F3A (107517108): histone H3.3 [K11253]
107521524: histone H3.1-like [K11253]
107521533: histone H3.1 [K11253]
107499055: histone H4 [K11254]
107504525: histone H4 [K11254]
107504531: histone H4 [K11254]
107504539: histone H4 [K11254]
107504575: histone H4 [K11254]
107504581: histone H4-like [K11254]
107508600: LOW QUALITY PROTEIN: histone H4 [K11254]
